Pathway: Benzoate degradation - Spirosoma oryzicola
KEGG pathway soq00362
Organism: Spirosoma oryzicola (Prokaryotes > Bacteria > Bacteroidota > Spirosoma)
Derived from the reference map by orthology, which does not show that the pathway is active here.
Class: Metabolism > Xenobiotics biodegradation and metabolism

Reactions:
- Cyclohexane-1-carboxylate => trans-4-Hydroxycyclohexanecarboxylate. Cyclohexane-1-carboxylate + 2 Reduced ferredoxin + Oxygen + 2 H+ <=> trans-4-Hydroxycyclohexanecarboxylate + 2 Oxidized ferredoxin + H2O (R13327, EC 1.14.15.40). Catalysed by ferredoxin, 2Fe-2S: LQ777_15425.
- 3-Oxoadipyl-CoA => Succinyl-CoA + Acetyl-CoA. Succinyl-CoA + Acetyl-CoA <=> CoA + 3-Oxoadipyl-CoA (R00829, EC 2.3.1.16). Catalysed by acetyl-CoA acyltransferase: LQ777_22350.
- 2-Carboxy-2,5-dihydro-5-oxofuran-2-acetate <=> 2-Oxo-2,3-dihydrofuran-5-acetate. 2-Carboxy-2,5-dihydro-5-oxofuran-2-acetate <=> 2-Oxo-2,3-dihydrofuran-5-acetate + CO2 (R03470, EC 4.1.1.44). Catalysed by 4-carboxymuconolactone decarboxylase: LQ777_28245.
- 3-Hydroxypimeloyl-CoA => 3-Oxopimeloyl-CoA. 3-Hydroxypimeloyl-CoA + NAD+ <=> 3-Oxopimeloyl-CoA + NADH + H+ (R05305, EC 1.1.1.35). Catalysed by 3-hydroxyacyl-CoA dehydrogenase / enoyl-CoA hydratase / 3-hydroxybutyryl-CoA epimerase: LQ777_21430; 3-hydroxyacyl-CoA dehydrogenase: LQ777_01950.
- 3-Oxopimeloyl-CoA => Glutaryl-CoA. 3-Oxopimeloyl-CoA + CoA <=> Glutaryl-CoA + Acetyl-CoA (R05586, EC 2.3.1.16). Catalysed by acetyl-CoA acyltransferase: LQ777_22350.
- Glutaryl-CoA => Crotonoyl-CoA. Glutaryl-CoA + Electron-transferring flavoprotein <=> Crotonoyl-CoA + Reduced electron-transferring flavoprotein + CO2 (R02488, EC 1.3.8.6). Catalysed by glutaryl-CoA dehydrogenase: LQ777_14125.
- Crotonoyl-CoA => (S)-3-Hydroxybutanoyl-CoA. (S)-3-Hydroxybutanoyl-CoA <=> Crotonoyl-CoA + H2O (R03026, EC 4.2.1.17). Catalysed by 3-hydroxyacyl-CoA dehydrogenase / enoyl-CoA hydratase / 3-hydroxybutyryl-CoA epimerase: LQ777_21430.
- Acetoacetyl-CoA => Acetyl-CoA. 2 Acetyl-CoA <=> CoA + Acetoacetyl-CoA (R00238, EC 2.3.1.16, 2.3.1.9). Catalysed by acetyl-CoA C-acetyltransferase: LQ777_05355, LQ777_21425; acetyl-CoA acyltransferase: LQ777_22350.
